Beta-alanine biosynthesis in Strigamia maritima

Class: Amino-acid biosynthesis. Proteins placed by automatic annotation (unreviewed entries).

Member: dihydropyrimidine dehydrogenase (NADP(+)) (EC 1.3.1.2). Genes: SMAR004452 (T1ITK2)
  5,6-dihydrouracil + NADP(+) = uracil + NADPH + H(+) [RHEA:18093]
